Organism: Ovis aries

Receptors in cell-cell communication lists:
CSF1R: listed by ConnectomeDB2025; inferred from the human pair; PMID 33841415

Ligand: TREM2